A KEGG organism pathway
Organism: Hippocampus comes (tiger tail seahorse) (Eukaryotes > Animals > Fishes > other Teleostei)
Genes are placed on KEGG's reference pathway by orthology. The organism may not use every step.

Interactions and regulation (reference wiring, genes placed by orthology):
* The complex of wasf1 + abi2b/109519479 [ABI2] + brk1 + nckap1/nckap1l + cyfip2/cyfip1 activates arpc5b group (arpc5b, arpc4, arpc3, actr2, arpc2, 109509861 [ARPC4], 109508582 [ARPC1A_B], 109511284 [ARPC1A_B], 109511286 [ARPC1A_B], 109528563 [ACTR3], 109528952 [ACTR3], 109508375 [ACTR2]).
* arpc5b group activates actb1/109520242 [ACTB_G1].
* wnt16 group (wnt16, wnt4b, wnt4, wnt1, wnt3, wnt6b, wnt7ba, wnt10a, wnt10b, wnt11, wnt9b, wnt9a, 109510605 [WNT2]) activates the complex of lrp6 + fzd10 group (fzd10, fzd9b, fzd2, fzd3a, fzd4, fzd6, 109528579 [FZD3], 109523296 [FZD1_7]).
* The complex of lrp6 + fzd10 group activates dvl2/dvl1a/dvl3b.
* dvl2/dvl1a/dvl3b inhibits the complex of gsk3ba + axin1/109511398 [AXIN1]/109527482 [AXIN2] + apc2/apc.
* cdh2 group (cdh2, cdh4, cdh5, cdh8, cdh11, cdh13, cdh15, cdh16, cdh17, cdh26.1, cdh23, cdh24a, cdh22, 109525264 [CDH2], 109518516 [CDH6], 109521385 [CDH6], 109514029 [CDH8], 109519075 [CDH10], 109519006 [CDH12], 109521291 [CDH12], 109519016 [CDH18], 109523134 [CDH1]) dissociates from ctnnd1/109527330 [CTNND1] and ctnnb1/109513623 [CTNNB1].
* ctnnd1/109527330 [CTNND1] inhibits rhoab group (rhoab, 109507788 [RHOA], 109522387 [RHOA], 109528419 [RHOA], 109531368 [RHOA]).
* rhoab group activates rock1/rock2a/109516807 [ROCK2].
* rock1/rock2a/109516807 [ROCK2] indirectly activates ikbkb group (ikbkb, ikbkg, 109516272 [IKBKA], 109518553 [IKBKA]).
* ikbkb group activates 109508122 [NFKBIA]/109509783 [NFKBIA]/109519522 [NFKBIA] by phosphorylation.
* 109508122 [NFKBIA]/109509783 [NFKBIA]/109519522 [NFKBIA] dissociates from the complex of nfkb1 + rela.
* ctnnb1/109513623 [CTNNB1] indirectly activates ctnnb1/109513623 [CTNNB1].
* ctnnb1/109513623 [CTNNB1] dissociates from ctnna1/ctnna2.
* ctnnb1/109513623 [CTNNB1] activates the complex of lef1 group (lef1, tcf7, tcf7l2, tcf7l1b, 109517272 [LEF1], 109530349 [LEF1], 109531063 [TCF7], 109507825 [TCF7L1], 109525541 [TCF7L1], 109527933 [TCF7L1]) + ep300a group (ep300a, ep300b, crebbpa, 109532526 [EP300], 109532549 [EP300]).
* ctnna1/ctnna2 inhibits ikbkb group.
* gsk3ba inhibits ctnnb1/109513623 [CTNNB1] by phosphorylation.
* The complex of 109508964 [PCDHA]/109518713 [PCDHA] + pcdh1g32 group (pcdh1g32, 109524209 [PCDHGC], 109524251 [PCDHGC], 109524252 [PCDHGC]) inhibits ptk2bb/109520887 [PTK2B] and 109512081 [PTK2]/109517642 [PTK2].
* ptk2bb/109520887 [PTK2B] inhibits rac1 group (rac1, rac3b, 109515160 [RAC1], 109511299 [RAC2]).
* ptk2bb/109520887 [PTK2B] inhibits gsk3ba by phosphorylation.
* rac1 group activates wasf1.
* pcdh1g32 group indirectly activates axin1/109511398 [AXIN1]/109527482 [AXIN2].
* axin1/109511398 [AXIN1]/109527482 [AXIN2] activates the complex of gsk3ba + apc2/apc + csnk1a1.
* pcdh1g32 group inhibits ctnnb1/109513623 [CTNNB1].
* ppp1r1b/109513421 [PPP1R1B] inhibits ppp1cc group (ppp1cc, ppp1caa, 109508421 [PPP1C], 109517394 [PPP1C], 109526199 [PPP1C]).
* cdh2 group binds ctnnb1/109513623 [CTNNB1], jupa/109529128 [JUP] and ctnnd1/109527330 [CTNND1].
* cdh2 group activates egfra/erbb2/109530291 [EGFR], fgfr1a/109519580 [FGFR1], met, flt4/kdr, igf1ra/igf1rb and pdgfra/pdgfrb/109528881 [PDGFRB].
* ctnnd1/109527330 [CTNND1] activates arhgap35b/arhgap35a.
* arhgap35b/arhgap35a inhibits rhoab group.
* jupa/109529128 [JUP] binds ctnna1/ctnna2.
* ctnna1/ctnna2 binds ajuba/wtip/limd1a, actb1/109520242 [ACTB_G1] and afdna group (afdna, afdnb, lima1a, tjp1b, tjp1a, vcl, actn1, actn4, 109522909 [FMN1], 109516252 [VCL]).
* ctnna1/ctnna2 activates the complex of wwc1 + nf2a/nf2b.
* ajuba/wtip/limd1a indirectly activates the complex of tead3b group (tead3b, tead1b, tead3a, tead4, 109520757 [TEAD]) + yap1/109509726 [YAP1].
* ajuba/wtip/limd1a inhibits lats2/lats1.
* lats2/lats1 inhibits the complex of tead3b group + yap1/109509726 [YAP1] by phosphorylation.
* afdna group binds actb1/109520242 [ACTB_G1].
* ctnnb1/109513623 [CTNNB1] binds ctnna1/ctnna2.
* wwc1 activates lats2/lats1.
* nf2a/nf2b activates the complex of sav1 + stk3.
* The complex of sav1 + stk3 activates lats2/lats1 by phosphorylation.
* pcdh7b group (pcdh7b, pcdh1a, pcdh7a, pcdh11, pcdh20, pcdh9, 109516561 [PCDHD1]) inhibits ppp1cc group and ctnnb1/109513623 [CTNNB1].
* pcdh12 group (pcdh12, pcdh17, pcdh18a, pcdh8, pcdh8.2, pcdh8.1, pcdh19, pcdh10a, 109523410 [PCDH12_17_18], 109529162 [PCDH12_17_18], 109508948 [PCDH10], 109518669 [PCDH10], 109522841 [PCDH10]) indirectly activates the complex of gsk3ba + apc2/apc + csnk1a1.
* pcdh17 group (pcdh12, pcdh17, pcdh18a, pcdh8, pcdh8.2, pcdh8.1, 109523410 [PCDH12_17_18], 109529162 [PCDH12_17_18]) activates taok2a group (taok2a, taok3b, taok1a, taok2b, taok3a, 109528877 [TAO]).
* pcdh17 group binds cdh2/cdh11/109525264 [CDH2].
* mapk14a group (mapk14a, mapk13, mapk14b, mapk12a, mapk11, 109526648 [P38], 109531841 [P38]) activates the complex of cdh2/109525264 [CDH2] + pcdh17 group + taok2a group.
* egfra/erbb2/109530291 [EGFR] indirectly activates rras group (rras, rras2, mras, hras, kras, 109527013 [KRAS]).
* rras group activates raf1a.
* raf1a activates map2k1/map2k2a by phosphorylation.
* map2k1/map2k2a activates mapk3/mapk1 by phosphorylation.
* pcdh18a group (pcdh12, pcdh17, pcdh18a, pcdh10a, 109523410 [PCDH12_17_18], 109529162 [PCDH12_17_18], 109508948 [PCDH10], 109518669 [PCDH10], 109522841 [PCDH10]) binds cdh2/109525264 [CDH2] and the complex of wasf1 + abi2b/109519479 [ABI2] + brk1 + nckap1/nckap1l + cyfip2/cyfip1.
* The complex of wasf1 + abi2b/109519479 [ABI2] + brk1 + nckap1/nckap1l + cyfip2/cyfip1 activates arpc5b group.
* actb1/109520242 [ACTB_G1] indirectly activates cdh2/109525264 [CDH2] and gabrr1 group (gabrr1, gabra3, gabra4, gabra6a, gabra2b, gabra6b, gabra1, gabra2a, gabra5, gabrb2b, gabrb3, gabrd, gabrg2, gabrg1, gabrg3, gabrzb, gabrp, gabrb4, 109515887 [GABRR], 109517944 [GABRR], 109518624 [GABRR], 109518169 [GABRA], 109515749 [GABRB], 109518166 [GABRB], 109518168 [GABRG]).
* pcdh19 group (pcdh12, pcdh17, pcdh18a, pcdh19, 109523410 [PCDH12_17_18], 109529162 [PCDH12_17_18]) binds gabrr1 group and the complex of wasf1 + abi2b/109519479 [ABI2] + brk1 + nckap1/nckap1l + cyfip2/cyfip1.
* erbin inhibits shoc2.
* shoc2 activates rras group.
* pkp1b/pkp1a inhibits the complex of ywhaz group (ywhaz, ywhaq, ywhae1, ywhag2, ywhag1, 109510288 [YWHAB_Q_Z], 109514611 [YWHAB_Q_Z], 109528472 [YWHAB_Q_Z], 109515649 [YWHAE]) + yap1/109509726 [YAP1].
* pkp2 indirectly activates yap1/109509726 [YAP1].
* pcdh15a/109523889 [PCDH15] binds cdh23.
* cdh23 binds ush1c/ush1ga.
* ush1c/ush1ga binds myo1c group (myo1c, myo1ha, myo1eb, myo1g, myo1hb, myo1f, myo1b, myo1ea, myo1d, myo7ab, 109512540 [MYO1], 109510911 [MYO7A]).
* cdh23 binds pcdh15a/109523889 [PCDH15].
* pcdh15a/109523889 [PCDH15] binds the complex of 109509312 [LHFPL] + tmie + tmc1/tmc4/tmc8 + cib2.
* wnt16 group activates the complex of lrp6 + fzd10 group.
* The complex of lrp6 + fzd10 group indirectly activates ctnnb1/109513623 [CTNNB1].
* ctnnb1/109513623 [CTNNB1] activates the complex of lef1 group + ep300a group.
* The complex of dsg2.1/109521342 [DSG2]/109524476 [DSG2] + dsc2l binds the complex of pkp3 group (pkp3, pkp1b, pkp1a, pkp2, 109529775 [PKP3]) + dspa + jupa/109529128 [JUP].
* The complex of dsg2.1/109521342 [DSG2]/109524476 [DSG2] + dsc2l indirectly activates gja1b and scn3b group (scn3b, scn2b, scn4bb, scn4ba, 109512107 [SCN1B], 109512231 [SCN1B], 109513575 [SCN1B], 109513576 [SCN1B], 109512821 [SCN5A], 109515232 [SCN5A]).
* The complex of pkp3 group + dspa + jupa/109529128 [JUP] binds krt1-c5 group (krt1-c5, krt98, desma, 109511806 [KRT1], 109511807 [KRT1], 109513739 [KRT1], 109517095 [KRT1], 109521716 [KRT1], 109522360 [KRT1], 109527450 [KRT1], 109527484 [KRT1], 109527492 [KRT1], 109528660 [KRT1], 109510318 [KRT2], 109522359 [KRT2], 109526626 [KRT2], 109526627 [KRT2], 109528661 [KRT2], 109520556 [VIM]).
* jupa/109529128 [JUP] inhibits ctnnb1/109513623 [CTNNB1].
* dchs2/dchs1b/109530784 [DCHS1_2] binds fat4/109518697 [FAT4]/109528947 [FAT4].
* fat4/109518697 [FAT4]/109528947 [FAT4] binds amotl2a/109529475 [AMOTL], the complex of mpdz/109511024 [MPDZ] + pals1b and rerea/109531433 [RERE].
* celsr3/celsr2/109520129 [CELSR1] binds the complex of celsr3/celsr2/109520129 [CELSR1] + vangl1/vangl2/109531263 [VANGL].
* fat3b group (fat3b, fat1a, fat3a, fat2) binds rerea/109531433 [RERE], abi2b group (abi2b, nckap1, nckap1l, cyfip2, cyfip1, brk1, wasf1, 109519479 [ABI2]) and enah/vaspb.
* vangl1/vangl2/109531263 [VANGL] activates prickle3 group (prickle3, prickle1a, 109510308 [PRICKLE], 109523674 [PRICKLE], 109528718 [PRICKLE]).
* wnt11 activates the complex of celsr3/celsr2/109520129 [CELSR1] + fzd10 group.
* The complex of celsr3/celsr2/109520129 [CELSR1] + fzd10 group activates dvl2/dvl1a/dvl3b.
* dvl2/dvl1a/dvl3b activates daam2/daam1a/109524866 [DAAM].
* dvl2/dvl1a/dvl3b indirectly activates rac1 group.
* daam2/daam1a/109524866 [DAAM] dissociates from rhoab group.
* rhoab group indirectly activates mapk8a group (mapk8a, mapk8b, mapk9, mapk10).
* rac1 group indirectly activates mapk8a group.

Genes:
* 109510605: protein Wnt-2b-A-like [K00182]
* wnt3 (109530170): proto-oncogene Wnt-3 [K00312]
* wnt4b (109515380): wingless-type MMTV integration site family, member 4 [K00408]
* wnt4 (109521622): wingless-type MMTV integration site family, member 4 [K00408]
* wnt6b (109522420): wingless-type MMTV integration site family, member 6 [K00445]
* wnt7ba (109523875): protein Wnt-7b-like [K00572]
* wnt9b (109519316): wingless-type MMTV integration site family, member 9 [K01064]
* wnt9a (109521360): wingless-type MMTV integration site family, member 9 [K01064]
* wnt10a (109522340): wingless-type MMTV integration site family, member 10 [K01357]
* wnt10b (109531337): wingless-type MMTV integration site family, member 10 [K01357]
* wnt11 (109531176): wingless-type MMTV integration site family, member 11 [K01384]
* wnt16 (109532566): wingless-type MMTV integration site family, member 16 [K01558]
* apc2 (109506820): adenomatous polyposis coli protein 2 [K02085]
* apc (109527897): adenomatous polyposis coli protein-like [K02085]
* 109513623: catenin beta 1 [K02105]
* ctnnb1 (109529634): catenin beta 1 [K02105]
* 109511398: axin-1-like isoform X1 [K02157]
* axin1 (109513801): axin-1 isoform X1 [K02157]
* fzd2 (109513830): frizzled 2 [K02235]
* fzd3a (109508139): frizzled 3 [K02329]
* 109528579: frizzled 3 [K02329]
* dvl2 (109508365): segment polarity protein dishevelled [K02353]
* dvl1a (109512985): segment polarity protein dishevelled [K02353]
* dvl3b (109531620): segment polarity protein dishevelled [K02353]
* fzd4 (109525507): frizzled-4 [K02354]
* fzd6 (109507086): frizzled 6 [K02376]
* 109523296: frizzled-7-A-like [K02432]
* nfkb1 (109516575): LOW QUALITY PROTEIN: nuclear factor NF-kappa-B p105 subunit [K02580]
* tcf7 (109515640): lymphoid enhancer-binding factor 1-like isoform X1 [K02620]
* 109531063: protein pop-1-like [K02620]
* hras (109530360): GTPase HRas [K02833]
* fzd10 (109511607): frizzled-10 [K02842]
* fzd9b (109525524): frizzled-9 isoform X1 [K02842]
* lrp6 (109532573): low density lipoprotein receptor-related protein 5/6 [K03068]
* gsk3ba (109531284): glycogen synthase kinase-3 beta isoform X1 [K03083; EC 2.7.11.26]
* wnt1 (109531330): wingless-type MMTV integration site family, member 1 [K03209]
* egfra (109521299): epidermal growth factor receptor [K04361; EC 2.7.10.1]
* 109530291: melanoma receptor tyrosine-protein kinase-like isoform X1 [K04361; EC 2.7.10.1]
* fgfr1a (109511602): fibroblast growth factor receptor 1-A-like isoform X1 [K04362; EC 2.7.10.1]
* 109519580: fibroblast growth factor receptor 1-A-like [K04362; EC 2.7.10.1]
* pdgfra (109532287): platelet-derived growth factor receptor alpha [K04363; EC 2.7.10.1]
* raf1a (109507267): RAF proto-oncogene serine/threonine-protein kinase isoform X1 [K04366; EC 2.7.11.1]
* map2k1 (109519419): dual specificity mitogen-activated protein kinase kinase 1 [K04368; EC 2.7.12.2]
* map2k2a (109532301): dual specificity mitogen-activated protein kinase kinase 2 [K04369; EC 2.7.12.2]
* mapk3 (109514865): mitogen-activated protein kinase 1-like [K04371; EC 2.7.11.24]
* mapk1 (109526913): mitogen-activated protein kinase 1 [K04371; EC 2.7.11.24]
* 109527482: axin-2-like [K04385]
* 109515160: ras-related C3 botulinum toxin substrate 1-like [K04392]
* rac1 (109516523): ras-related C3 botulinum toxin substrate 1 [K04392]
* 109512959: cell division control protein 42 homolog isoform X1 [K04393]
* cdc42l (109515379): cell division control protein 42 homolog [K04393]
* 109521595: cell division control protein 42 homolog isoform X1 [K04393]
* 109528056: cell division control protein 42 homolog [K04393]
* stk3 (109514570): serine/threonine-protein kinase 3 [K04412]
* taok2a (109513794): serine/threonine-protein kinase TAO2-like isoform X1 [K04429; EC 2.7.11.1]
* taok3b (109517197): serine/threonine-protein kinase TAO3-like [K04429; EC 2.7.11.1]
* taok1a (109518452): serine/threonine-protein kinase TAO1-like [K04429; EC 2.7.11.1]
* taok2b (109524145): serine/threonine-protein kinase TAO2-like isoform X1 [K04429; EC 2.7.11.1]
* taok3a (109525279): serine/threonine-protein kinase TAO3 isoform X1 [K04429; EC 2.7.11.1]
* 109528877: serine/threonine-protein kinase TAO1-like [K04429; EC 2.7.11.1]
* mapk8a (109512691): mitogen-activated protein kinase 8-like isoform X1 [K04440; EC 2.7.11.24]
* mapk8b (109513124): mitogen-activated protein kinase 8 isoform X1 [K04440; EC 2.7.11.24]
* mapk9 (109518742): mitogen-activated protein kinase 9-like isoform X1 [K04440; EC 2.7.11.24]
* mapk10 (109523612): mitogen-activated protein kinase 10 isoform X1 [K04440; EC 2.7.11.24]
* mapk14a (109510475): mitogen-activated protein kinase 14A isoform X1 [K04441; EC 2.7.11.24]
* mapk13 (109517785): mitogen-activated protein kinase 13-like [K04441; EC 2.7.11.24]
* mapk14b (109522222): mitogen-activated protein kinase 14A isoform X1 [K04441; EC 2.7.11.24]
* 109526648: mitogen-activated protein kinase 14A-like isoform X1 [K04441; EC 2.7.11.24]
* mapk12a (109530381): mitogen-activated protein kinase 12-like [K04441; EC 2.7.11.24]
* 109531841: mitogen-activated protein kinase 12-like isoform X1 [K04441; EC 2.7.11.24]
* mapk11 (109531842): mitogen-activated protein kinase 11-like isoform X1 [K04441; EC 2.7.11.24]
* 109516272: inhibitor of nuclear factor kappa-B kinase subunit alpha-like [K04467; EC 2.7.11.10]
* 109518553: inhibitor of nuclear factor kappa-B kinase subunit alpha-like isoform X1 [K04467; EC 2.7.11.10]
* 109507825: uncharacterized protein LOC109507825 isoform X1 [K04490]
* tcf7l1b (109525057): transcription factor 7-like 1-B isoform X1 [K04490]
* 109525541: transcription factor 7-like 1-C [K04490]
* 109527933: transcription factor 7-like 1-B isoform X1 [K04490]
* tcf7l2 (109513392): transcription factor 7-like 2 isoform X1 [K04491]
* lef1 (109511075): lymphoid enhancer-binding factor 1 isoform X1 [K04492]
* 109517272: protein pop-1-like [K04492]
* 109530349: lymphoid enhancer-binding factor 1-like isoform X1 [K04492]
* ep300a (109512841): histone acetyltransferase p300-like isoform X1 [K04498; EC 2.3.1.48]
* ep300b (109514850): histone acetyltransferase p300-like isoform X1 [K04498; EC 2.3.1.48]
* crebbpa (109527342): CREB-binding protein-like isoform X1 [K04498; EC 2.3.1.48]
* 109532526: CREB-binding protein-like [K04498; EC 2.3.1.48]
* 109532549: CREB-binding protein-like isoform X1 [K04498; EC 2.3.1.48]
* psen1 (109517281): presenilin 1 [K04505; EC 3.4.23.-]
* vangl1 (109510416): vang-like [K04510]
* vangl2 (109524184): vang-like [K04510]
* 109531263: vang-like [K04510]
* 109510308: prickle [K04511]
* prickle3 (109512999): prickle [K04511]
* 109523674: prickle [K04511]
* 109528718: prickle [K04511]
* prickle1a (109529891): prickle [K04511]
* daam2 (109519746): disheveled-associated activator of morphogenesis 2 isoform X1 [K04512]
* 109524866: LOW QUALITY PROTEIN: disheveled-associated activator of morphogenesis 1-like [K04512]
* daam1a (109529255): disheveled-associated activator of morphogenesis 1-like isoform X1 [K04512]
* 109507788: rho-related GTP-binding protein RhoA-C isoform X1 [K04513]
* rhoab (109511764): rho-related GTP-binding protein RhoA-B-like isoform X1 [K04513]
* 109522387: rho-related GTP-binding protein RhoA-B [K04513]
* 109528419: rho-related GTP-binding protein RhoA-C-like [K04513]
* 109531368: rho-related GTP-binding protein RhoA-D-like [K04513]
* rock1 (109521247): rho-associated protein kinase 1 isoform X1 [K04514; EC 2.7.11.39]
* psen2 (109527634): presenilin 2 [K04522; EC 3.4.23.-]
* 109520129: cadherin EGF LAG seven-pass G-type receptor 1-like isoform X1 [K04600]
* celsr2 (109522494): cadherin EGF LAG seven-pass G-type receptor 2 [K04601]
* celsr3 (109511686): cadherin EGF LAG seven-pass G-type receptor 3 [K04602]
* 109508122: NF-kappa-B inhibitor alpha-like [K04734]
* 109509783: NF-kappa-B inhibitor alpha-like [K04734]
* 109519522: NF-kappa-B inhibitor alpha-like [K04734]
* rela (109508419): transcription factor p65-like isoform X1 [K04735]
* 109512821: sodium channel protein type 2 subunit alpha-like isoform X1 [K04838]
* 109515232: sodium channel protein type 5 subunit alpha-like [K04838]
* 109512107: sodium channel subunit beta-1-like [K04845]
* 109512231: sodium channel subunit beta-1-like isoform X1 [K04845]
* 109513575: sodium channel subunit beta-1-like isoform X1 [K04845]
* 109513576: sodium channel subunit beta-1-like [K04845]
* scn2b (109525379): sodium channel subunit beta-2 [K04846]
* scn3b (109526432): sodium channel subunit beta-3 [K04847]
* scn4bb (109512338): uncharacterized protein LOC109512338 [K04848]
* scn4ba (109525521): sodium channel subunit beta-4 [K04848]
* erbb2 (109523903): receptor tyrosine-protein kinase erbB-2 [K05083; EC 2.7.10.1]
* igf1ra (109513166): insulin-like growth factor 1 receptor [K05087; EC 2.7.10.1]
* igf1rb (109513874): insulin-like growth factor 1 receptor isoform X1 [K05087; EC 2.7.10.1]
* pdgfrb (109518748): platelet-derived growth factor receptor beta [K05089; EC 2.7.10.1]
* 109528881: platelet-derived growth factor receptor beta-like isoform X1 [K05089; EC 2.7.10.1]
* flt4 (109515935): vascular endothelial growth factor receptor 3 isoform X1 [K05097; EC 2.7.10.1]
* kdr (109532106): vascular endothelial growth factor receptor 2 isoform X1 [K05098; EC 2.7.10.1]
* met (109530899): hepatocyte growth factor receptor [K05099; EC 2.7.10.1]
* ryk (109532333): tyrosine-protein kinase RYK isoform X1 [K05128; EC 2.7.10.1]
* gabra3 (109508634): gamma-aminobutyric acid receptor subunit alpha-3-like isoform X1 [K05175]
* gabra4 (109515706): gamma-aminobutyric acid receptor subunit alpha-4 isoform X1 [K05175]
* gabra6a (109515747): gamma-aminobutyric acid receptor subunit alpha-6-like isoform X1 [K05175]
* gabra2b (109515942): gamma-aminobutyric acid receptor subunit alpha-2-like [K05175]
* gabra6b (109517935): gamma-aminobutyric acid receptor subunit alpha-6-like [K05175]
* gabra1 (109517936): gamma-aminobutyric acid receptor subunit alpha-1-like [K05175]
* 109518169: gamma-aminobutyric acid receptor subunit alpha-5-like [K05175]
* gabra2a (109527104): gamma-aminobutyric acid receptor subunit alpha-2-like isoform X1 [K05175]
* gabra5 (109532375): gamma-aminobutyric acid receptor subunit alpha-5 isoform X1 [K05175]
* 109515749: gamma-aminobutyric acid receptor subunit beta-2-like isoform X1 [K05181]
* gabrb2b (109518006): gamma-aminobutyric acid receptor subunit beta-2 isoform X1 [K05181]
* 109518166: gamma-aminobutyric acid receptor subunit beta-3-like isoform X1 [K05181]
* gabrb3 (109532374): gamma-aminobutyric acid receptor subunit beta-3 isoform X1 [K05181]
* gabrd (109511742): gamma-aminobutyric acid receptor subunit delta [K05184]
* gabrg2 (109517934): gamma-aminobutyric acid receptor subunit gamma-2 isoform X1 [K05186]
* 109518168: gamma-aminobutyric acid receptor subunit gamma-3-like isoform X1 [K05186]
* gabrg1 (109527105): gamma-aminobutyric acid receptor subunit gamma-1 isoform X1 [K05186]
* gabrg3 (109531956): gamma-aminobutyric acid receptor subunit gamma-3 [K05186]
* gabrzb (109523026): gamma-aminobutyric acid receptor subunit pi-like [K05189]
* gabrp (109524431): gamma-aminobutyric acid receptor subunit pi-like isoform X1 [K05189]
* gabrr1 (109507756): gamma-aminobutyric acid receptor subunit rho-1 isoform X1 [K05190]
* 109515887: gamma-aminobutyric acid receptor subunit rho-2-like [K05190]
* 109517944: gamma-aminobutyric acid receptor subunit rho-3-like isoform X1 [K05190]
* 109518624: gamma-aminobutyric acid receptor subunit rho-3-like isoform X1 [K05190]
* gabrb4 (109508609): gamma-aminobutyric acid receptor subunit beta-4-like isoform X1 [K05192]
* rerea (109511745): arginine-glutamic acid dipeptide repeats protein isoform X1 [K05628]
* 109531433: arginine-glutamic acid dipeptide repeats protein-like [K05628]
* 109523134: B-cadherin-like [K05689]
* ctnnd1 (109524385): catenin (cadherin-associated protein), delta 1 [K05690]
* 109527330: catenin (cadherin-associated protein), delta 1 [K05690]
* ctnna1 (109515854): catenin alpha-1 [K05691]
* ctnna2 (109519890): catenin alpha-2 isoform X1 [K05691]
* actb1 (109511281): actin, cytoplasmic 2 [K05692]
* 109520242: actin, cytoplasmic 1 [K05692]
* actn1 (109517259): alpha-actinin-1 isoform X1 [K05699]
* actn4 (109529370): alpha-actinin-4 isoform X1 [K05699]
* vcl (109513384): vinculin [K05700]
* 109516252: vinculin-like isoform X1 [K05700]
* tjp1b (109507607): tight junction protein ZO-1-like isoform X1 [K05701]
* tjp1a (109514326): tight junction protein ZO-1-like isoform X1 [K05701]
* afdna (109516743): afadin [K05702]
* afdnb (109517313): afadin [K05702]
* 109512081: focal adhesion kinase 1-like isoform X1 [K05725; EC 2.7.10.2]
* 109517642: focal adhesion kinase 1-like isoform X1 [K05725; EC 2.7.10.2]
* arhgap35b (109512524): glucocorticoid receptor DNA-binding factor 1 [K05732]
* arhgap35a (109526341): glucocorticoid receptor DNA-binding factor 1 [K05732]
* enah (109524912): enabled [K05746]
* cyfip2 (109524438): cytoplasmic FMR1 interacting protein [K05749]
* cyfip1 (109531994): cytoplasmic FMR1 interacting protein [K05749]
* nckap1 (109510093): NCK-associated protein 1 [K05750]
* nckap1l (109510643): NCK-associated protein 1 [K05750]
* 109519479: abl interactor 2 [K05751]
* abi2b (109528357): abl interactor 2 [K05751]
* brk1 (109522662): chromosome 3 open reading frame 10 [K05752]
* wasf1 (109518133): LOW QUALITY PROTEIN: wiskott-Aldrich syndrome protein family member 1 [K05753]
* arpc5b (109519090): actin-related protein 2/3 complex subunit 5 [K05754]
* 109509861: actin-related protein 2/3 complex subunit 4-like [K05755]
* arpc4 (109522189): actin-related protein 2/3 complex subunit 4 [K05755]
* arpc3 (109523428): actin-related protein 2/3 complex subunit 3 [K05756]
* 109508582: actin-related protein 2/3 complex subunit 1A-like [K05757]
* 109511284: actin-related protein 2/3 complex subunit 1B-like [K05757]
* 109511286: actin-related protein 2/3 complex subunit 1A isoform X1 [K05757]
* arpc2 (109528662): actin-related protein 2/3 complex subunit 2 [K05758]
* 109520887: protein-tyrosine kinase 2-beta-like isoform X1 [K05871; EC 2.7.10.2]
* ptk2bb (109524920): protein-tyrosine kinase 2-beta [K05871; EC 2.7.10.2]
* pals1b (109514679): MAGUK p55 subfamily member 5-A-like [K06091]
* 109511024: multiple PDZ domain protein [K06095]
* mpdz (109520307): multiple PDZ domain protein [K06095]
* 109529475: angiomotin like [K06104]
* amotl2a (109532332): angiomotin like [K06104]
* psenen (109525661): presenilin enhancer 2 [K06170]
* ncstn (109524135): nicastrin [K06171]
* aph1b (109514413): gamma-secretase subunit APH-1 [K06172]
* 109508421: serine/threonine-protein phosphatase PP1-beta catalytic subunit [K06269; EC 3.1.3.16]
* 109517394: serine/threonine-protein phosphatase PP1-beta catalytic subunit-like [K06269; EC 3.1.3.16]
* ppp1cc (109525062): serine/threonine-protein phosphatase PP1-gamma catalytic subunit [K06269; EC 3.1.3.16]
* 109526199: serine/threonine-protein phosphatase alpha-2 isoform-like [K06269; EC 3.1.3.16]
* ppp1caa (109527761): serine/threonine-protein phosphatase alpha-2 isoform-like [K06269; EC 3.1.3.16]
* vaspb (109512864): vasodilator-stimulated phosphoprotein-like isoform X1 [K06274]
* cdh5 (109512344): cadherin-5-like [K06533]
* ywhae1 (109510902): 14-3-3 protein epsilon-like [K06630]
* 109515649: 14-3-3 protein epsilon isoform X1 [K06630]
* 109507576: disintegrin and metalloproteinase domain-containing protein 10-like isoform X1 [K06704; EC 3.4.24.81]
* adam10a (109525931): disintegrin and metalloproteinase domain-containing protein 10 isoform X1 [K06704; EC 3.4.24.81]
* 109532053: disintegrin and metalloproteinase domain-containing protein 10-like isoform X1 [K06704; EC 3.4.24.81]
* cdh2 (109521283): cadherin-2-like [K06736]
* 109525264: cadherin-2-like [K06736]
* cdh4 (109509872): cadherin-4-like isoform X1 [K06797]
* cdh4 (109528545): cadherin-4 [K06797]
* 109518516: cadherin-6-like [K06798]
* 109521385: cadherin-6-like [K06798]
* 109514029: cadherin-8-like [K06800]
* cdh8 (109519742): cadherin-8 isoform X1 [K06800]
* 109519075: cadherin-10-like [K06802]
* cdh11 (109512533): cadherin-11-like [K06803]
* 109519006: cadherin-12-like isoform X1 [K06804]
* 109521291: cadherin-12-like [K06804]
* 109519016: cadherin-18-like isoform X1 [K06805]
* cdh13 (109530477): cadherin-13 isoform X1 [K06808]
* cdh15 (109519671): cadherin-15 isoform X1 [K06809]
* cdh16 (109519726): cadherin-17-like isoform X1 [K06810]
* cdh17 (109529036): cadherin-17 [K06811]
* cdh22 (109521572): cadherin-22 [K06812]
* cdh23 (109523110): cadherin-23 isoform X1 [K06813]
* cdh24a (109520846): cadherin-24-like [K06814]
* ikbkb (109525796): inhibitor of nuclear factor kappa-B kinase subunit beta-like [K07209; EC 2.7.11.10]
* ikbkg (109528595): NF-kappa-B essential modulator isoform X1 [K07210]
* gja1b (109531772): gap junction alpha-1 protein [K07372]
* dsg2.1 (109520828): desmoglein-2-like [K07597]
* 109521342: desmoglein-2-like isoform X1 [K07597]
* 109524476: desmoglein-2-like [K07597]
* dsc2l (109521332): desmocollin-2-like [K07601]
* 109511806: keratin, type I cytoskeletal 18-like [K07604]
* 109511807: keratin, type I cytoskeletal 18-like [K07604]
* 109513739: keratin, type I cytoskeletal 13-like [K07604]
* 109517095: keratin, type I cytoskeletal 18-like [K07604]
* 109521716: keratin, type I cytoskeletal 42-like isoform X1 [K07604]
* 109522360: keratin, type I cytoskeletal 18-like [K07604]
* krt1-c5 (109525198): keratin, type I cytoskeletal 18-like isoform X1 [K07604]
* 109527450: keratin, type I cytoskeletal 20-like [K07604]
* 109527484: keratin, type I cytoskeletal 13-like [K07604]
* krt98 (109527485): keratin, type I cytoskeletal 13-like isoform X1 [K07604]
* 109527492: keratin, type I cytoskeletal 19-like [K07604]
* 109528660: keratin, type I cytoskeletal 18-like [K07604]
* 109510318: keratin, type II cytoskeletal 8-like [K07605]
* 109522359: keratin, type II cytoskeletal 8-like isoform X1 [K07605]
* 109526626: intermediate filament protein ON3-like [K07605]
* 109526627: keratin, type II cytoskeletal 8-like [K07605]
* 109528661: intermediate filament protein ON3-like isoform X1 [K07605]
* 109520556: vimentin A2-like [K07606]
* desma (109523363): desmin [K07610]
* 109527013: GTPase HRas-like [K07827]
* kras (109530437): GTPase KRas isoform X1 [K07827]
* rras (109524764): ras-related protein R-Ras-like [K07830]
* rras2 (109525889): ras-related protein R-Ras2 [K07830]
* mras (109523396): ras-related protein M-Ras [K07831]
* 109511299: ras-related C3 botulinum toxin substrate 2 isoform X1 [K07860]
* rac3b (109529292): ras-related C3 botulinum toxin substrate 1 [K07861]
* lats2 (109522139): serine/threonine-protein kinase LATS2 [K08791; EC 2.7.11.1]
* lats1 (109528312): serine/threonine-protein kinase LATS1 isoform X1 [K08791; EC 2.7.11.1]
* csnk1a1 (109522819): casein kinase I isoform X1 [K08957; EC 2.7.11.1]
* tead3b (109507038): transcriptional enhancer factor TEF-5-like [K09448]
* 109520757: transcriptional enhancer factor TEF-1-like isoform X1 [K09448]
* tead1b (109525901): transcriptional enhancer factor TEF-1 isoform X1 [K09448]
* tead3a (109528282): transcriptional enhancer factor TEF-5-like [K09448]
* tead4 (109529897): transcriptional enhancer factor TEF-3 isoform X1 [K09448]
* jupa (109527442): junction plakoglobin-like [K10056]
* 109529128: junction plakoglobin-like isoform X1 [K10056]
* myo1c (109510713): unconventional myosin-Ic isoform X1 [K10356]
* myo1ha (109510832): unconventional myosin-Ih isoform X1 [K10356]
* myo1eb (109512126): unconventional myosin-Ie-like [K10356]
* 109512540: unconventional myosin-Ic-like [K10356]
* myo1g (109513523): unconventional myosin-Ig-like isoform X1 [K10356]
* myo1hb (109517193): unconventional myosin-Ih-like isoform X1 [K10356]
* myo1f (109519052): unconventional myosin-If-like isoform X1 [K10356]
* myo1b (109522112): unconventional myosin-Ib [K10356]
* myo1ea (109525929): unconventional myosin-Ie isoform X1 [K10356]
* myo1d (109530163): unconventional myosin-Id [K10356]
* 109510911: unconventional myosin-VIIa-like [K10359]
* myo7ab (109515660): unconventional myosin-VIIa-like isoform X1 [K10359]
* 109522909: formin-1-like [K10367]
* dspa (109521215): desmoplakin isoform X1 [K10381]
* pkp1b (109507904): plakophilin-1-like [K10387]
* pkp1a (109528387): plakophilin-1 [K10387]
* pkp2 (109520103): plakophilin 2 [K12642]
* erbin (109526041): erbb2-interacting protein [K12796]
* 109513421: protein phosphatase 1 regulatory subunit 1B-like [K15494]
* ppp1r1b (109532303): protein phosphatase 1 regulatory subunit 1B isoform X1 [K15494]
* ywhaz (109507077): 14-3-3 protein zeta/delta [K16197]
* 109510288: 14-3-3 protein beta/alpha-1-like [K16197]
* 109514611: 14-3-3 protein zeta-like isoform X1 [K16197]
* ywhaq (109526126): 14-3-3 protein theta [K16197]
* 109528472: 14-3-3 protein beta/alpha-1 [K16197]
* ywhag2 (109514532): 14-3-3 protein gamma-1-like [K16198]
* ywhag1 (109531126): 14-3-3 protein gamma-1 [K16198]
* 109508964: protocadherin alpha-C2-like [K16493]
* 109518713: protocadherin alpha-C2-like isoform X1 [K16493]
* 109524209: protocadherin gamma-C5-like [K16497]
* pcdh1g32 (109524249): protocadherin gamma-C5-like isoform X1 [K16497]
* 109524251: protocadherin gamma-C5-like [K16497]
* 109524252: protocadherin gamma-C5-like [K16497]
* pcdh7b (109508485): protocadherin-7 [K16498]
* pcdh1a (109508963): protocadherin-1-like [K16498]
* pcdh7a (109511428): protocadherin-7-like [K16498]
* 109516561: protocadherin-1-like isoform X1 [K16498]
* pcdh11 (109524448): protocadherin-11 X-linked-like isoform X1 [K16498]
* pcdh20 (109524499): protocadherin-20 [K16498]
* pcdh9 (109524617): protocadherin-9 [K16498]
* pcdh12 (109516562): protocadherin-12-like isoform X1 [K16499]
* 109523410: protocadherin-17-like [K16499]
* pcdh17 (109524620): protocadherin-17 isoform X1 [K16499]
* pcdh18a (109527504): protocadherin-18 isoform X1 [K16499]
* 109529162: protocadherin-18-like isoform X1 [K16499]
* 109523889: protocadherin-15-like isoform X1 [K16500]
* pcdh15a (109528783): protocadherin-15 isoform X1 [K16500]
* fat3b (109509765): protocadherin Fat 3-like [K16506]
* fat1a (109511008): LOW QUALITY PROTEIN: protocadherin Fat 1 [K16506]
* fat3a (109518176): protocadherin Fat 3 isoform X1 [K16506]
* fat2 (109524254): protocadherin Fat 2 isoform X1 [K16506, K28839]
* dchs2 (109511445): protocadherin-23 [K16507]
* dchs1b (109516866): protocadherin-16-like [K16507]
* 109530784: protocadherin-16-like [K16507]
* 109518697: LOW QUALITY PROTEIN: protocadherin Fat 3-like [K16669]
* 109528947: uncharacterized protein LOC109528947 [K16669]
* fat4 (109529055): protocadherin Fat 4 [K16669]
* ajuba (109508426): LIM domain-containing protein [K16682]
* wtip (109513987): LIM domain-containing protein [K16682]
* limd1a (109517651): LIM domain-containing protein [K16682]
* nf2a (109525352): merlin isoform X1 [K16684]
* nf2b (109532044): merlin-like isoform X1 [K16684]
* wwc1 (109515306): protein KIBRA [K16685]
* sav1 (109517408): scaffold protein salvador [K16686]
* 109509726: transcriptional coactivator YAP1 [K16687]
* yap1 (109526208): transcriptional coactivator YAP1 [K16687]
* 109508375: actin-related protein 2-like isoform X1 [K17260]
* actr2 (109526693): actin-related protein 2 [K17260]
* 109516807: LOW QUALITY PROTEIN: rho-associated protein kinase 2-like [K17388; EC 2.7.11.39]
* rock2a (109519530): rho-associated protein kinase 2 isoform X1 [K17388; EC 2.7.11.39]
* 109528563: actin-related protein 3-like isoform X1 [K18584]
* 109528952: actin-related protein 3 [K18584]
* shoc2 (109519864): leucine-rich repeat protein SHOC2 [K19613]
* ush1c (109530498): harmonin [K21877]
* ush1ga (109521428): Usher syndrome type-1G protein [K21878]
* tmc1 (109510204): LOW QUALITY PROTEIN: transmembrane channel-like protein 1 [K21988]
* tmc4 (109515335): transmembrane channel-like protein 4 isoform X1 [K21988]
* tmc8 (109527344): transmembrane channel-like protein 8 isoform X1 [K21988]
* cdh26.1 (109528546): cadherin-like protein 26 isoform X1 [K22658]
* lima1a (109522362): LIM domain and actin-binding protein 1 isoform X1 [K23026]
* cib2 (109519466): calcium and integrin-binding protein 2 [K23837]
* 109509312: lipoma HMGIC fusion partner homolog [K23893]
* tmie (109521160): transmembrane inner ear expressed protein [K23907]
* pcdh8 (109520458): protocadherin-8 [K28835]
* pcdh8.2 (109531191): protocadherin-8-like [K28835]
* pcdh8.1 (109531195): protocadherin-8-like [K28835]
* 109508948: protocadherin beta-15-like [K28836]
* 109518669: protocadherin-10-like isoform X1 [K28836]
* 109522841: protocadherin-10-like isoform X1 [K28836]
* pcdh10a (109527425): protocadherin-10-like isoform X1 [K28836]
* pcdh19 (109515878): protocadherin-19 isoform X1 [K28837]
* pkp3 (109507504): plakophilin 3 [K28841]
* 109529775: plakophilin 3 [K28841]

Name of this pathway: Cadherin signaling - Hippocampus comes (tiger tail seahorse)
KEGG pathway hcq04519
